EMBL GEMs Rhodopseudomonas palustris JSC 3b: Transport, extracellular
Organism: Rhodopseudomonas palustris JSC 3b
26 reactions and 6 genes.
The model file names no subsystems; reactions are grouped by the subsystem or pathway that their identifiers have in BiGG, VMH, KEGG or MetaCyc, so a group may be only a fragment of its pathway.

- Acetaldehyde [extracellular space] <-> Acetaldehyde [cytosol]. Acetaldehyde reversible transport, spontaneous (no gene).
- L-Aspartate [extracellular space] + 2 H+ [extracellular space] -> L-Aspartate [cytosol] + 2 H+ [cytosol]. Aspartate transport via proton symport (2 H), encoded by WP_051402904.1.
- Benzoate [extracellular space] <-> Benzoate [cytosol]. Benzoate transport (diffusion), spontaneous (no gene).
- CO2 [extracellular space] <-> CO2 [cytosol]. CO2 transporter via diffusion, spontaneous (no gene).
- Deoxyadenosine [extracellular space] + H+ [extracellular space] -> Deoxyadenosine [cytosol] + H+ [cytosol]. Deoxyadenosine transport in via proton symport, encoded by WP_027277600.1.
- Deoxycytidine [extracellular space] + H+ [extracellular space] -> Deoxycytidine [cytosol] + H+ [cytosol]. Deoxycytidine transport in via proton symport, encoded by WP_027277600.1.
- H+ [extracellular space] + D-Lactate [extracellular space] <-> H+ [cytosol] + D-Lactate [cytosol]. D lactate transport via proton symport, no gene assigned.
- ATP [cytosol] + H2O [cytosol] + Deoxyribose [extracellular space] -> ADP [cytosol] + H+ [cytosol] + Phosphate [cytosol] + Deoxyribose [cytosol]. Deoxyribose transport via ABC system, no gene assigned.
- Deoxyuridine [extracellular space] + H+ [extracellular space] -> Deoxyuridine [cytosol] + H+ [cytosol]. Deoxyuridine transport in via proton symport, encoded by WP_027277600.1.
- Fumarate [extracellular space] + 2 H+ [extracellular space] -> Fumarate [cytosol] + 2 H+ [cytosol]. Fumarate transport via proton symport (2 H), encoded by WP_051402904.1.
- H2O [extracellular space] <-> H2O [cytosol]. H2O transport via diffusion, spontaneous (no gene).
- Hydrogen sulfide [extracellular space] <-> Hydrogen sulfide [cytosol]. H2St, spontaneous (no gene).
- H+ [extracellular space] + Potassium [extracellular space] -> H+ [cytosol] + Potassium [cytosol]. Potassium reversible transport  via proton symport, encoded by WP_027276618.1.
- H+ [extracellular space] + Lactose [extracellular space] <-> H+ [cytosol] + Lactose [cytosol]. Lactose transport via proton symport, no gene assigned.
- 2 H+ [extracellular space] + L-Malate [extracellular space] -> 2 H+ [cytosol] + L-Malate [cytosol]. Malate transport via proton symport (2 H), encoded by WP_051402904.1.
- ATP [cytosol] + H2O [cytosol] + Maltopentaose [extracellular space] -> ADP [cytosol] + H+ [cytosol] + Maltopentaose [cytosol] + Phosphate [cytosol]. Maltopentaose transport via ABC system, no gene assigned.
- H+ [extracellular space] + Melibiose [extracellular space] -> H+ [cytosol] + Melibiose [cytosol]. Melibiose transport in via symport, no gene assigned.
- Ammonium [extracellular space] <-> Ammonium [cytosol]. Ammonia reversible transport, spontaneous (no gene).
- O2 [extracellular space] <-> O2 [cytosol]. O2 transport  diffusion, spontaneous (no gene).
- H+ [extracellular space] + Phosphate [extracellular space] <-> H+ [cytosol] + Phosphate [cytosol]. Phosphate reversible transport via symport, encoded by WP_027276940.1.
- H+ [extracellular space] + L-Proline [extracellular space] <-> H+ [cytosol] + L-Proline [cytosol]. L proline reversible transport via proton symport, encoded by WP_027279313.1.
- Pyridoxine [extracellular space] <-> Pyridoxine [cytosol]. Pyridoxine transport via diffusion, no gene assigned.
- Spermidine [cytosol] + H+ [extracellular space] -> H+ [cytosol] + Spermidine [extracellular space]. Spermidine transport out via proton antiport, encoded by WP_051402887.1.
- 2 H+ [extracellular space] + Succinate [extracellular space] -> 2 H+ [cytosol] + Succinate [cytosol]. Succinate transport via proton symport (2 H), encoded by WP_051402904.1.
- H+ [extracellular space] + Succinate [extracellular space] <-> H+ [cytosol] + Succinate [cytosol]. Succinate transport via proton symport, encoded by WP_051402904.1.
- H+ [extracellular space] + Uridine [extracellular space] -> H+ [cytosol] + Uridine [cytosol]. Uridine transport in via proton symport, encoded by WP_027277600.1.

Genes: WP_051402904.1, WP_027277600.1, WP_027276618.1, WP_027276940.1, WP_027279313.1, WP_051402887.1